Path2Models BMID000000140616: Tropane, piperidine and pyridine alkaloid biosynthesis
Organism: Sulfobacillus acidophilus (strain ATCC 700253 / DSM 10332 / NAL)
2 reactions and 2 genes.
The model assigns no subsystems; reactions are grouped by the KEGG pathway of their KEGG reaction, so a group may be only a fragment of its pathway. Arrows are two-way because the pipeline did not curate directions.

1. L-Phenylalanine:2-oxoglutarate aminotransferase (MNXR32168_i), EC 2.6.1.1, 2.6.1.24, 2.6.1.42, 2.6.1.5, 2.6.1.57, 2.6.1.58, 2.6.1.60, 2.6.1.7, 2.6.1.9
   2-oxoglutarate + L-phenylalanine <-> keto-phenylpyruvate + L-glutamate  (intracellular)
   Genes: Sulac_2729 or Sulac_1483
   KEGG R00694

2. L-phenylalanine:pyruvate aminotransferase (MNXR8072_i), EC 2.6.1.58
   pyruvate + L-phenylalanine <-> keto-phenylpyruvate + L-alanine zwitterion  (intracellular)
   Genes: Sulac_1483 or Sulac_2729
   KEGG R00692

Genes: Sulac_2729, Sulac_1483